Trichuris-muris-Bay-2023-iTMU798 (StochasticBiology/MROs): Nicotinate and nicotinamide metabolism
Organism: Trichuris muris
7 reactions and 14 genes.
The model file names no subsystems; reactions are grouped by the subsystem or pathway that their identifiers have in BiGG, VMH, KEGG or MetaCyc, so a group may be only a fragment of its pathway.

1. RHEA:16149, EC 2.4.2.12
   beta-nicotinamide D-ribonucleotide + diphosphate <=> 5-phospho-alpha-D-ribose 1-diphosphate + nicotinamide + H(+)  (cytosol)
   Genes: TMUE_1000004313

2. RHEA:36163, EC 6.3.4.21
   nicotinate beta-D-ribonucleotide + diphosphate <=> nicotinate + 5-phospho-alpha-D-ribose 1-diphosphate + H(+)  (cytosol)
   Genes: TMUE_3000013333 or TMUE_3000013414

3. RHEA:36163, EC 6.3.4.21
   H2O + ATP + nicotinate + 5-phospho-alpha-D-ribose 1-diphosphate <=> nicotinate beta-D-ribonucleotide + ADP + diphosphate + phosphate  (cytosol)
   Genes: TMUE_3000013414 or TMUE_3000013333

4. KEGG:R02294, EC 2.4.2.1
   beta-nicotinamide D-riboside + phosphate <=> alpha-D-ribose 1-phosphate + nicotinamide + H(+)  (cytosol)
   Genes: TMUE_2000009188 or TMUE_3000011401

5. RHEA:30815
   H2O + beta-nicotinamide D-ribonucleotide => beta-nicotinamide D-riboside + phosphate  (cytosol)
   Genes: TMUE_1000005799 or TMUE_1000005800 or TMUE_0000000462 or TMUE_0000000463 or TMUE_2000008210

6. RHEA:21360, EC 2.7.7.1
   ATP + beta-nicotinamide D-ribonucleotide + H(+) <=> NAD(+) + diphosphate  (cytosol)
   Genes: TMUE_2000008843

7. RHEA:16301, EC 3.2.2.5, 3.2.2.6
   H2O + NAD(+) => ADP-D-ribose + nicotinamide + H(+)  (cytosol)
   Genes: TMUE_3000011841 or TMUE_3000010771 or TMUE_3000013824

Genes: TMUE_2000009188, TMUE_3000011401, TMUE_3000013333, TMUE_3000013414, TMUE_1000004313, TMUE_1000005799, TMUE_1000005800, TMUE_0000000462, TMUE_0000000463, TMUE_2000008210, TMUE_2000008843, TMUE_3000011841, TMUE_3000010771, TMUE_3000013824